# DNA damage response > nucleotide excision repair (NER) > multi-functional TFIIh complex

Organism: Oropetium thomaeum
Source: MapMan bin assignment (PLAZA 5.0)

DNA damage response > nucleotide excision repair (NER) > multi-functional TFIIh complex > CAK kinase module (3):
Ot_Chr2_g17390, Ot_Chr4_g07493, Ot_Chr5_g05187

DNA damage response > nucleotide excision repair (NER) > multi-functional TFIIh complex > core module (10):
Ot_Chr1_g14271, Ot_Chr1_g26597, Ot_Chr1_gn31401, Ot_Chr2_gn32498, Ot_Chr3_g11531, Ot_Chr5_g15511, Ot_Chr5_gn35887, Ot_Chr6_g02104, Ot_Chr6_g12071, Ot_Chr9_g23382

Identifier: 14.6.3
Parent bin: DNA damage response > nucleotide excision repair (NER)
Child terms with annotated genes: DNA damage response > nucleotide excision repair (NER) > multi-functional TFIIh complex > CAK kinase module (3); DNA damage response > nucleotide excision repair (NER) > multi-functional TFIIh complex > core module (10)
